EMBL GEMs Hydrogenovibrio marinus DSM 11271: Energy Metabolism
Organism: Hydrogenovibrio marinus DSM 11271
3 reactions and 5 genes.
The model file names no subsystems; reactions are grouped by the subsystem or pathway that their identifiers have in BiGG, VMH, KEGG or MetaCyc, so a group may be only a fragment of its pathway.

1. Quinon:iron(III) oxidoreductase
   2 Fe3+ [extracellular space] + Ubiquinol [cytosol] => 2 Fe2+ [extracellular space] + 2 H+ [extracellular space] + Ubiquinone [cytosol]

2. Hydrogenase (menaquinone8: 2 protons)
   2 H+ [cytosol] + H2 [cytosol] + Menaquinone 8 [cytosol] => Menaquinol 8 [cytosol] + 2 H+ [extracellular space]
   Genes: WP_029908151.1 and WP_029908155.1 and WP_029908158.1

3. NADH dehydrogenase
   3 H+ [cytosol] + Nicotinamide adenine dinucleotide - reduced [cytosol] + Ubiquinone [cytosol] => Nicotinamide adenine dinucleotide [cytosol] + 2 H+ [extracellular space] + Ubiquinol [cytosol]
   Genes: WP_029909256.1 or WP_029909724.1

Genes: WP_029908151.1, WP_029908155.1, WP_029908158.1, WP_029909256.1, WP_029909724.1